MapMan bin: Protein modification > targeting peptide maturation > mitochondrion > MPP mitochondrial signal peptidase heterodimer > subunit beta
Species: Tarenaya hassleriana
Database: MapMan bin assignment (PLAZA 5.0)
Identifier: 18.11.2.2.2
Parent bin: Protein modification > targeting peptide maturation > mitochondrion > MPP mitochondrial signal peptidase heterodimer

Genes assigned to this bin (2):
- THA.LOC104802968
- THA.LOC104821004
